Lipoprotein biosynthesis (signal peptide cleavage) in Glycomyces albidus

Class: Protein modification. Proteins placed by automatic annotation (unreviewed entries).

Other members. Genes: lspA (GFD30_02235, A0A6L5G438)
